One subsystem of AGORA2 Prevotella buccalis DNF00853, a genome-scale metabolic model of Prevotella buccalis DNF00853, version 2.01: 3 reactions and 4 genes.
Reactions are grouped by the subsystem they have in other AGORA2 strains.

1. Acetoacetyl Coenzyme A:Acetate Coa-Transferase, EC 6.2.1.16
   Acetoacetate + ATP + Coenzyme A → Acetoacetyl-CoA + AMP + Diphosphate  (cytoplasm)
   Genes: (HMPREF2137_RS05415 or HMPREF2137_RS09260) and unknown gene
   Rhea 16120; KEGG R01357; MetaNetX MNXR95136

2. Phosphate acetyltransferase, EC 2.3.1.8
   hydrogenphosphate + Propanoyl-CoA → Coenzyme A + Propanoyl phosphate  (cytoplasm)
   Genes: HMPREF2137_RS02445
   MetaNetX MNXR4501

3. Propionate kinase, EC 2.7.2.1
   ADP + Propanoyl phosphate ⇌ ATP + Propionate  (cytoplasm)
   Genes: HMPREF2137_RS02450
   MetaNetX MNXR4375

Genes: HMPREF2137_RS05415, HMPREF2137_RS09260, HMPREF2137_RS02450, HMPREF2137_RS02445

Subsystem: Propanoate metabolism